1870995.7 (emmamglass/ProbioticsAndWomensHealth): Metabolism of xenobiotics by cytochrome P450
Organism: Actinotignum timonense
20 reactions and 6 genes.
The model file names no subsystems; reactions are grouped by the subsystem or pathway that their identifiers have in BiGG, VMH, KEGG or MetaCyc, so a group may be only a fragment of its pathway.
The model names genes by KEGG entries, such as std:SPPN_10495. These are probably homologs, not this organism's own genes.

reaction | equation | compartment | EC | gene rule | PMID
rxn32682_c: Trichloroethanol:NAD+ oxidoreductase | Chloral hydrate + NADH + H+ ⇌ Trichloroethanol + H2O + NAD | cytosol | 1.1.1.1 | std:SPPN_10495 or asg:FB03_08365 or asg:FB03_02890 or asg:FB03_03950 | -
rxn16246_c: glutathione-S-transferase | 2,3-Epoxyaflatoxin B1 + GSH ⇌ Aflatoxin B1exo-8,9-epoxide-GSH | cytosol | 2.5.1.18 | abs:AZOBR_p1130155 or plu:plu2594 | -
rxn04895_c: 1,1-Dichloroethylene-Epoxide:Glutathione S-(Chloroepoxyethyl)Transferase [2-(S-Glutathionyl)Acetyl-Chloride-Forming] | 2,2-Dichlorooxirane + GSH ⇌ 2-(S-Glutathionyl)acetyl chloride + Cl- + H+ | cytosol | 2.5.1.18 | abs:AZOBR_p1130155 or plu:plu2594 | -
rxn04903_c: Trichloroethene:Glutathione S-(1,2-Dichlorovinyl)Transferase | TCE + GSH ⇌ DCVG + H+ + Cl- | cytosol | 2.5.1.18 | abs:AZOBR_p1130155 or plu:plu2594 | -
rxn07181_c: 2-(S-Glutathionyl)Acetyl-Chloride:Glutathione 2-(S-Glutathionyl)Acetyltransferase | GSH + 2-(S-Glutathionyl)acetyl chloride ⇌ 2-(S-Glutathionyl)acetyl glutathione + H+ + Cl- | cytosol | 2.5.1.18 | abs:AZOBR_p1130155 or plu:plu2594 | -
rxn04896_c: Chloroacetyl-Chloride:Glutathione S-Chloroacetyltransferase | Chloroacetyl chloride + GSH ⇌ S-(2-Chloroacetyl)glutathione + H+ + Cl- | cytosol | 2.5.1.18 | abs:AZOBR_p1130155 or plu:plu2594 | -
rxn04832_c: 1-Nitro-5-Hydroxy-6-Glutathionyl-5,6-Dihydronaphthalene Glutathione-Lyase (Epoxide-Forming) | 1-Nitronaphthalene-5,6-oxide + GSH ⇌ 1-Nitro-5-hydroxy-6-glutathionyl-5,6-dihydronaphthalene | cytosol | 2.5.1.18 | abs:AZOBR_p1130155 or plu:plu2594 | -
rxn04830_c: 1-Nitro-7-Hydroxy-8-Glutathionyl-7,8-Dihydronaphthalene Glutathione-Lyase (Epoxide-Forming) | 1-Nitronaphthalene-7,8-oxide + GSH ⇌ 1-Nitro-7-hydroxy-8-glutathionyl-7,8-dihydronaphthalene | cytosol | 2.5.1.18 | abs:AZOBR_p1130155 or plu:plu2594 | -
rxn04873_c: 2,3-Dihydro-2-S-Glutathionyl-3-Hydroxy Bromobenzene Glutathione-Lyase (Epoxide-Forming) | Bromobenzene-2,3-oxide + GSH ⇌ 2,3-Dihydro-2-S-glutathionyl-3-hydroxy bromobenzene | cytosol | 2.5.1.18 | abs:AZOBR_p1130155 or plu:plu2594 | -
rxn15652_c: 7,8-dihydro-7-hydroxy-8-S-glutathionyl-benzo[a]pyrene hydrolase | Benzo[a]pyrene-cis-7,8-dihydrodiol + GSH ⇌ 7,8-Dihydro-7-hydroxy-8-S-glutathionyl-benzo[a]pyrene + H2O | cytosol | 2.5.1.18 | abs:AZOBR_p1130155 or plu:plu2594 | -
rxn04811_c: (1S)-Hydroxy-(2S)-Glutathionyl-1,2-Dihydronaphthalene Glutathione-Lyase (Epoxide-Forming) | (1S,2R)-Naphthalene epoxide + GSH ⇌ (1S)-Hydroxy-(2S)-glutathionyl-1,2-dihydronaphthalene | cytosol | 2.5.1.18 | abs:AZOBR_p1130155 or plu:plu2594 | -
rxn04894_c: S-(2,2-Dichloro-1-Hydroxy)Ethyl-Glutathione 2,2-Dichloroacetaldehyde-Lyase (Glutathione-Forming) | 2,2-Dichloroacetaldehyde + GSH ⇌ S-(2,2-Dichloro-1-hydroxy)ethyl glutathione | cytosol | 2.5.1.18 | abs:AZOBR_p1130155 or plu:plu2594 | -
rxn04886_c: 4,5-Dihydro-4-Hydroxy-5-S-Glutathionyl-Benzo[A]Pyrene Glutathione-Lyase (Epoxide-Forming) | Benzo[a]pyrene-4,5-oxide + GSH ⇌ 4,5-Dihydro-4-hydroxy-5-S-glutathionyl-benzo[a]pyrene | cytosol | 2.5.1.18 | abs:AZOBR_p1130155 or plu:plu2594 | -
rxn31883_c: 2-Bromoacetaldehyde:Glutathione S-(Formylmethyl)Transferase | 2-Bromoacetaldehyde + GSH ⇌ HBr + S-(Formylmethyl)glutathione + H+ | cytosol | 2.5.1.18 | abs:AZOBR_p1130155 or plu:plu2594 | -
rxn32152_c: 1,2-Dibromoethane:Glutathione Ethylenetransferase | 1,2-Dibromoethane + GSH ⇌ Glutathione episulfonium ion + H+ + 2 HBr | cytosol | 2.5.1.18 | abs:AZOBR_p1130155 or plu:plu2594 | -
rxn04810_c: (1R)-Glutathionyl-(2R)-Hydroxy-1,2-Dihydronaphthalene Glutathione-Lyase (Epoxide-Forming) | GSH + (1S,2R)-Naphthalene epoxide ⇌ (1R)-Glutathionyl-(2R)-hydroxy-1,2-dihydronaphthalene | cytosol | 2.5.1.18 | abs:AZOBR_p1130155 or plu:plu2594 | -
rxn04872_c: 3,4-Dihydro-3-Hydroxy-4-S-Glutathionyl Bromobenzene Glutathione-Lyase (Epoxide-Forming) | Bromobenzene-3,4-oxide + GSH ⇌ 3,4-Dihydro-3-hydroxy-4-S-glutathionyl bromobenzene | cytosol | 2.5.1.18 | abs:AZOBR_p1130155 or plu:plu2594 | -
rxn04833_c: 1-Nitro-5-Glutathionyl-6-Hydroxy-5,6-Dihydronaphthalene Glutathione-Lyase (Epoxide-Forming) | GSH + 1-Nitronaphthalene-5,6-oxide ⇌ 1-Nitro-5-glutathionyl-6-hydroxy-5,6-dihydronaphthalene | cytosol | 2.5.1.18 | abs:AZOBR_p1130155 or plu:plu2594 | -
rxn04809_c: (1R)-Hydroxy-(2R)-Glutathionyl-1,2-Dihydronaphthalene Glutathione-Lyase (Epoxide-Forming) | (1R,2S)-Naphthalene epoxide + GSH ⇌ (1R)-Hydroxy-(2R)-glutathionyl-1,2-dihydronaphthalene | cytosol | 2.5.1.18 | abs:AZOBR_p1130155 or plu:plu2594 | -
rxn04831_c: 1-Nitro-7-Glutathionyl-8-Hydroxy-7,8-Dihydronaphthalene Glutathione-Lyase (Epoxide-Forming) | GSH + 1-Nitronaphthalene-7,8-oxide ⇌ 1-Nitro-7-glutathionyl-8-hydroxy-7,8-dihydronaphthalene | cytosol | 2.5.1.18 | abs:AZOBR_p1130155 or plu:plu2594 | -

Genes: std:SPPN_10495, asg:FB03_08365, asg:FB03_02890, asg:FB03_03950, abs:AZOBR_p1130155, plu:plu2594